Organism: Cohnella pontilimi. Proteins placed by automatic annotation (unreviewed entries).

Sub-pathway: XMP from IMP
Step 1 of 1: IMP dehydrogenase (EC 1.1.1.205). Genes: guaB (E5161_18950, A0A4U0F313)
  IMP + NAD(+) + H2O = XMP + NADH + H(+) [RHEA:11708]

Pathway: XMP biosynthesis via de novo pathway (purine metabolism) in Cohnella pontilimi.
